XMP biosynthesis via de novo pathway in Grallaria varia

Class: Purine metabolism. Proteins placed by automatic annotation (unreviewed entries).

Sub-pathway: XMP from IMP
Step 1 of 1: IMP dehydrogenase (EC 1.1.1.205). Genes: Impdh1b (GRAVAR_R01524, A0A7K8ZS40), Impdh2 (GRAVAR_R04558, A0A7K9A7Z8)
  IMP + NAD(+) + H2O = XMP + NADH + H(+) [RHEA:11708]
